# Solute transport > porins > outer membrane porin (OEP24)

Organism: Coffea canephora
Source: MapMan bin assignment (PLAZA 5.0)

Genes assigned to this bin (3):
- Cc04_g13560
- Cc07_g09280
- Cc10_g03050

Identifier: 24.4.4
Parent bin: Solute transport > porins
